Organism: Zoysia pacifica
Source: PlantRegMap (part 11 of 15)

Genes with the motif in their promoter, continued:
Zpz_sc01697.1.g00090.1.am.mk, Zpz_sc01697.1.g00140.1.am.mk, Zpz_sc01697.1.g00180.1.sm.mkhc, Zpz_sc01698.1.g00090.1.sm.mk, Zpz_sc01699.1.g00050.1.am.mk, Zpz_sc01699.1.g00060.1.sm.mk, Zpz_sc01699.1.g00080.1.sm.mkhc, Zpz_sc01699.1.g00130.1.sm.mk, Zpz_sc01699.1.g00180.1.am.mk, Zpz_sc01699.1.g00190.1.am.mk, Zpz_sc01700.1.g00020.1.sm.mk, Zpz_sc01700.1.g00040.1.am.mk, Zpz_sc01700.1.g00050.1.am.mk, Zpz_sc01700.1.g00060.1.sm.mk, Zpz_sc01700.1.g00070.1.sm.mk, Zpz_sc01700.1.g00080.1.am.mk, Zpz_sc01700.1.g00090.1.am.mk, Zpz_sc01700.1.g00100.1.am.mk, Zpz_sc01700.1.g00110.1.sm.mk, Zpz_sc01701.1.g00060.1.sm.mkhc, Zpz_sc01701.1.g00070.1.am.mkhc, Zpz_sc01701.1.g00110.1.sm.mk, Zpz_sc01703.1.g00090.1.sm.mkhc, Zpz_sc01703.1.g00110.1.am.mk, Zpz_sc01703.1.g00120.1.sm.mk,
Zpz_sc01703.1.g00130.1.sm.mk, Zpz_sc01704.1.g00020.1.am.mk, Zpz_sc01705.1.g00030.1.sm.mk, Zpz_sc01705.1.g00050.1.sm.mk, Zpz_sc01705.1.g00090.1.sm.mk, Zpz_sc01706.1.g00120.1.sm.mkhc, Zpz_sc01706.1.g00130.1.sm.mk, Zpz_sc01706.1.g00150.1.sm.mk, Zpz_sc01707.1.g00060.1.am.mkhc, Zpz_sc01707.1.g00080.1.am.mk, Zpz_sc01707.1.g00150.1.am.mkhc, Zpz_sc01708.1.g00030.1.am.mk, Zpz_sc01708.1.g00040.1.am.mk, Zpz_sc01708.1.g00060.1.sm.mk, Zpz_sc01708.1.g00070.1.sm.mkhc, Zpz_sc01709.1.g00010.1.sm.mkhc, Zpz_sc01709.1.g00040.1.am.mk, Zpz_sc01709.1.g00100.1.am.mk, Zpz_sc01710.1.g00050.1.sm.mk, Zpz_sc01710.1.g00080.1.am.mk, Zpz_sc01710.1.g00090.1.sm.mk, Zpz_sc01710.1.g00100.1.am.mk, Zpz_sc01710.1.g00110.1.sm.mkhc, Zpz_sc01710.1.g00140.1.sm.mkhc, Zpz_sc01710.1.g00150.1.sm.mkhc,
Zpz_sc01711.1.g00010.1.sm.mkhc, Zpz_sc01711.1.g00040.1.am.mk, Zpz_sc01711.1.g00060.1.sm.mkhc, Zpz_sc01711.1.g00090.1.am.mk, Zpz_sc01712.1.g00080.1.sm.mkhc, Zpz_sc01713.1.g00020.1.am.mkhc, Zpz_sc01713.1.g00070.1.sm.mk, Zpz_sc01713.1.g00080.1.am.mk, Zpz_sc01713.1.g00090.1.am.mk, Zpz_sc01713.1.g00100.1.am.mk, Zpz_sc01713.1.g00110.1.am.mk, Zpz_sc01713.1.g00120.1.sm.mkhc, Zpz_sc01714.1.g00030.1.sm.mk, Zpz_sc01714.1.g00080.1.sm.mk, Zpz_sc01714.1.g00110.1.sm.mkhc, Zpz_sc01714.1.g00120.1.am.mk, Zpz_sc01715.1.g00030.1.sm.mkhc, Zpz_sc01716.1.g00120.1.sm.mkhc, Zpz_sc01716.1.g00150.1.sm.mk, Zpz_sc01716.1.g00170.1.sm.mkhc, Zpz_sc01716.1.g00210.1.am.mk, Zpz_sc01717.1.g00080.1.sm.mkhc, Zpz_sc01717.1.g00110.1.am.mk, Zpz_sc01717.1.g00120.1.am.mk, Zpz_sc01717.1.g00130.1.sm.mkhc,
Zpz_sc01717.1.g00140.1.sm.mk, Zpz_sc01718.1.g00040.1.sm.mkhc, Zpz_sc01718.1.g00070.1.sm.mk, Zpz_sc01718.1.g00080.1.am.mk, Zpz_sc01719.1.g00090.1.sm.mkhc, Zpz_sc01719.1.g00120.1.sm.mk, Zpz_sc01719.1.g00150.1.sm.mk, Zpz_sc01719.1.g00180.1.sm.mk, Zpz_sc01720.1.g00020.1.am.mkhc, Zpz_sc01720.1.g00030.1.sm.mkhc, Zpz_sc01720.1.g00040.1.sm.mk, Zpz_sc01720.1.g00050.1.sm.mk, Zpz_sc01720.1.g00060.1.sm.mkhc, Zpz_sc01720.1.g00080.1.sm.mk, Zpz_sc01720.1.g00130.1.sm.mkhc, Zpz_sc01720.1.g00140.1.sm.mkhc, Zpz_sc01720.1.g00150.1.am.mk, Zpz_sc01720.1.g00160.1.am.mk, Zpz_sc01720.1.g00200.1.es.mkhc, Zpz_sc01721.1.g00010.1.sm.mk, Zpz_sc01721.1.g00050.1.am.mk, Zpz_sc01721.1.g00060.1.sm.mkhc, Zpz_sc01721.1.g00080.1.am.mk, Zpz_sc01721.1.g00140.1.sm.mkhc, Zpz_sc01721.1.g00150.1.am.mk,
Zpz_sc01722.1.g00010.1.am.mkhc, Zpz_sc01722.1.g00040.1.sm.mkhc, Zpz_sc01722.1.g00050.1.am.mkhc, Zpz_sc01723.1.g00080.1.sm.mkhc, Zpz_sc01723.1.g00090.1.am.mk, Zpz_sc01723.1.g00110.1.am.mkhc, Zpz_sc01723.1.g00120.1.sm.mk, Zpz_sc01723.1.g00140.1.sm.mk, Zpz_sc01723.1.g00180.1.sm.mkhc, Zpz_sc01723.1.g00190.1.sm.mk, Zpz_sc01724.1.g00030.1.sm.mkhc, Zpz_sc01724.1.g00080.1.sm.mkhc, Zpz_sc01724.1.g00090.1.am.mk, Zpz_sc01725.1.g00010.1.am.mk, Zpz_sc01725.1.g00030.1.am.mk, Zpz_sc01725.1.g00050.1.sm.mkhc, Zpz_sc01727.1.g00040.1.am.mk, Zpz_sc01727.1.g00060.1.am.mk, Zpz_sc01727.1.g00090.1.am.mk, Zpz_sc01727.1.g00160.1.sm.mkhc, Zpz_sc01727.1.g00180.1.sm.mk, Zpz_sc01728.1.g00010.1.am.mk, Zpz_sc01728.1.g00040.1.am.mk, Zpz_sc01728.1.g00060.1.am.mk, Zpz_sc01729.1.g00040.1.sm.mkhc,
Zpz_sc01729.1.g00060.1.sm.mk, Zpz_sc01729.1.g00120.1.sm.mk, Zpz_sc01729.1.g00140.1.am.mk, Zpz_sc01729.1.g00150.1.sm.mkhc, Zpz_sc01730.1.g00100.1.sm.mk, Zpz_sc01731.1.g00030.1.am.mk, Zpz_sc01732.1.g00070.1.am.mk, Zpz_sc01733.1.g00030.1.sm.mkhc, Zpz_sc01733.1.g00040.1.sm.mk, Zpz_sc01733.1.g00060.1.sm.mkhc, Zpz_sc01733.1.g00110.1.sm.mk, Zpz_sc01733.1.g00120.1.sm.mkhc, Zpz_sc01733.1.g00190.1.sm.mkhc, Zpz_sc01735.1.g00020.1.sm.mkhc, Zpz_sc01735.1.g00030.1.am.mk, Zpz_sc01736.1.g00110.1.sm.mk, Zpz_sc01736.1.g00150.1.sm.mkhc, Zpz_sc01737.1.g00030.1.am.mk, Zpz_sc01737.1.g00050.1.sm.mkhc, Zpz_sc01738.1.g00040.1.sm.mkhc, Zpz_sc01738.1.g00060.1.am.mk, Zpz_sc01739.1.g00040.1.sm.mkhc, Zpz_sc01739.1.g00090.1.am.mkhc, Zpz_sc01740.1.g00020.1.sm.mk, Zpz_sc01740.1.g00040.1.sm.mk,
Zpz_sc01740.1.g00050.1.sm.mk, Zpz_sc01740.1.g00080.1.am.mk, Zpz_sc01740.1.g00110.1.sm.mk, Zpz_sc01740.1.g00130.1.sm.mk, Zpz_sc01741.1.g00050.1.am.mk, Zpz_sc01741.1.g00100.1.sm.mkhc, Zpz_sc01742.1.g00030.1.am.mk, Zpz_sc01742.1.g00050.1.sm.mk, Zpz_sc01742.1.g00130.1.am.mkhc, Zpz_sc01742.1.g00140.1.sm.mk, Zpz_sc01742.1.g00160.1.am.mk, Zpz_sc01742.1.g00170.1.sm.mk, Zpz_sc01745.1.g00050.1.am.mk, Zpz_sc01745.1.g00080.1.sm.mk, Zpz_sc01745.1.g00120.1.sm.mkhc, Zpz_sc01745.1.g00130.1.sm.mk, Zpz_sc01745.1.g00160.1.sm.mkhc, Zpz_sc01746.1.g00050.1.am.mk, Zpz_sc01746.1.g00060.1.am.mk, Zpz_sc01746.1.g00080.1.sm.mk, Zpz_sc01746.1.g00120.1.sm.mk, Zpz_sc01747.1.g00050.1.am.mk, Zpz_sc01748.1.g00050.1.sm.mkhc, Zpz_sc01748.1.g00060.1.sm.mkhc, Zpz_sc01749.1.g00050.1.sm.mk,
Zpz_sc01749.1.g00060.1.am.mk, Zpz_sc01750.1.g00020.1.sm.mk, Zpz_sc01750.1.g00030.1.sm.mk, Zpz_sc01750.1.g00070.1.sm.mkhc, Zpz_sc01750.1.g00090.1.am.mk, Zpz_sc01751.1.g00010.1.sm.mkhc, Zpz_sc01752.1.g00010.1.sm.mk, Zpz_sc01752.1.g00080.1.sm.mk, Zpz_sc01752.1.g00140.1.am.mk, Zpz_sc01752.1.g00150.1.am.mk, Zpz_sc01753.1.g00050.1.sm.mkhc, Zpz_sc01753.1.g00060.1.sm.mk, Zpz_sc01755.1.g00080.1.am.mk, Zpz_sc01757.1.g00080.1.sm.mk, Zpz_sc01759.1.g00010.1.sm.mkhc, Zpz_sc01759.1.g00080.1.am.mk, Zpz_sc01760.1.g00030.1.sm.mk, Zpz_sc01761.1.g00030.1.sm.mk, Zpz_sc01761.1.g00040.1.sm.mk, Zpz_sc01762.1.g00010.1.am.mk, Zpz_sc01762.1.g00020.1.am.mk, Zpz_sc01762.1.g00080.1.sm.mkhc, Zpz_sc01762.1.g00110.1.sm.mk, Zpz_sc01763.1.g00110.1.am.mkhc, Zpz_sc01766.1.g00010.1.am.mk,
Zpz_sc01766.1.g00050.1.am.mk, Zpz_sc01770.1.g00020.1.sm.mk, Zpz_sc01770.1.g00070.1.am.mk, Zpz_sc01770.1.g00100.1.sm.mk, Zpz_sc01770.1.g00110.1.sm.mkhc, Zpz_sc01770.1.g00130.1.sm.mkhc, Zpz_sc01770.1.g00180.1.am.mkhc, Zpz_sc01771.1.g00040.1.sm.mk, Zpz_sc01771.1.g00050.1.sm.mkhc, Zpz_sc01771.1.g00110.1.sm.mkhc, Zpz_sc01773.1.g00100.1.sm.mk, Zpz_sc01773.1.g00110.1.sm.mk, Zpz_sc01773.1.g00160.1.es.mkhc, Zpz_sc01774.1.g00070.1.am.mkhc, Zpz_sc01774.1.g00090.1.am.mk, Zpz_sc01774.1.g00100.1.am.mk, Zpz_sc01775.1.g00080.1.am.mkhc, Zpz_sc01776.1.g00020.1.am.mk, Zpz_sc01776.1.g00050.1.sm.mkhc, Zpz_sc01776.1.g00060.1.sm.mkhc, Zpz_sc01776.1.g00090.1.sm.mk, Zpz_sc01777.1.g00010.1.am.mk, Zpz_sc01777.1.g00040.1.am.mk, Zpz_sc01778.1.g00100.1.sm.mk, Zpz_sc01779.1.g00030.1.am.mk,
Zpz_sc01779.1.g00060.1.am.mk, Zpz_sc01781.1.g00010.1.sm.mk, Zpz_sc01781.1.g00030.1.am.mk, Zpz_sc01781.1.g00050.1.am.mkhc, Zpz_sc01782.1.g00050.1.sm.mk, Zpz_sc01782.1.g00070.1.am.mk, Zpz_sc01782.1.g00100.1.am.mk, Zpz_sc01782.1.g00140.1.am.mkhc, Zpz_sc01783.1.g00020.1.am.mk, Zpz_sc01783.1.g00070.1.sm.mk, Zpz_sc01783.1.g00080.1.sm.mkhc, Zpz_sc01783.1.g00090.1.sm.mk, Zpz_sc01784.1.g00070.1.sm.mk, Zpz_sc01784.1.g00090.1.sm.mkhc, Zpz_sc01784.1.g00100.1.sm.mkhc, Zpz_sc01785.1.g00120.1.sm.mkhc, Zpz_sc01785.1.g00130.1.sm.mkhc, Zpz_sc01788.1.g00060.1.am.mk, Zpz_sc01789.1.g00030.1.sm.mkhc, Zpz_sc01789.1.g00040.1.sm.mk, Zpz_sc01789.1.g00050.1.sm.mk, Zpz_sc01789.1.g00090.1.sm.mkhc, Zpz_sc01789.1.g00100.1.sm.mkhc, Zpz_sc01789.1.g00130.1.sm.mkhc, Zpz_sc01790.1.g00040.1.am.mk,
Zpz_sc01790.1.g00060.1.am.mk, Zpz_sc01790.1.g00070.1.sm.mk, Zpz_sc01790.1.g00160.1.sm.mkhc, Zpz_sc01792.1.g00050.1.sm.mk, Zpz_sc01792.1.g00080.1.sm.mk, Zpz_sc01793.1.g00020.1.am.mk, Zpz_sc01793.1.g00030.1.sm.mkhc, Zpz_sc01793.1.g00110.1.am.mk, Zpz_sc01793.1.g00140.1.sm.mkhc, Zpz_sc01793.1.g00170.1.am.mkhc, Zpz_sc01793.1.g00180.1.am.mk, Zpz_sc01795.1.g00020.1.sm.mk, Zpz_sc01795.1.g00030.1.am.mk, Zpz_sc01795.1.g00050.1.am.mk, Zpz_sc01795.1.g00160.1.sm.mk, Zpz_sc01795.1.g00180.1.sm.mkhc, Zpz_sc01796.1.g00080.1.sm.mk, Zpz_sc01796.1.g00100.1.sm.mkhc, Zpz_sc01796.1.g00130.1.sm.mkhc, Zpz_sc01796.1.g00140.1.sm.mkhc, Zpz_sc01797.1.g00030.1.am.mk, Zpz_sc01797.1.g00070.1.am.mk, Zpz_sc01800.1.g00010.1.sm.mk, Zpz_sc01801.1.g00010.1.sm.mkhc, Zpz_sc01801.1.g00020.1.sm.mk,
Zpz_sc01801.1.g00040.1.sm.mkhc, Zpz_sc01801.1.g00090.1.am.mkhc, Zpz_sc01801.1.g00110.1.sm.mkhc, Zpz_sc01802.1.g00070.1.am.mkhc, Zpz_sc01803.1.g00150.1.sm.mk, Zpz_sc01804.1.g00050.1.sm.mkhc, Zpz_sc01805.1.g00040.1.sm.mk, Zpz_sc01807.1.g00100.1.sm.mkhc, Zpz_sc01808.1.g00040.1.es.mkhc, Zpz_sc01808.1.g00070.1.sm.mkhc, Zpz_sc01808.1.g00090.1.sm.mk, Zpz_sc01808.1.g00100.1.sm.mkhc, Zpz_sc01808.1.g00110.1.sm.mkhc, Zpz_sc01808.1.g00140.1.am.mkhc, Zpz_sc01809.1.g00010.1.sm.mkhc, Zpz_sc01809.1.g00090.1.am.mk, Zpz_sc01809.1.g00120.1.sm.mkhc, Zpz_sc01809.1.g00150.1.sm.mk, Zpz_sc01810.1.g00040.1.am.mk, Zpz_sc01810.1.g00050.1.am.mkhc, Zpz_sc01811.1.g00070.1.am.mkhc, Zpz_sc01811.1.g00110.1.sm.mk, Zpz_sc01812.1.g00040.1.am.mkhc, Zpz_sc01812.1.g00060.1.am.mkhc, Zpz_sc01814.1.g00010.1.am.mk,
Zpz_sc01814.1.g00070.1.am.mk, Zpz_sc01814.1.g00090.1.am.mk, Zpz_sc01815.1.g00190.1.am.mk, Zpz_sc01816.1.g00040.1.sm.mkhc, Zpz_sc01816.1.g00050.1.am.mk, Zpz_sc01818.1.g00010.1.am.mk, Zpz_sc01818.1.g00020.1.am.mk, Zpz_sc01818.1.g00100.1.sm.mkhc, Zpz_sc01818.1.g00110.1.am.mk, Zpz_sc01819.1.g00090.1.sm.mk, Zpz_sc01820.1.g00020.1.sm.mk, Zpz_sc01820.1.g00050.1.sm.mk, Zpz_sc01820.1.g00070.1.sm.mk, Zpz_sc01821.1.g00030.1.sm.mkhc, Zpz_sc01821.1.g00140.1.sm.mkhc, Zpz_sc01821.1.g00170.1.sm.mk, Zpz_sc01822.1.g00020.1.am.mk, Zpz_sc01822.1.g00030.1.am.mk, Zpz_sc01822.1.g00070.1.sm.mk, Zpz_sc01822.1.g00080.1.sm.mkhc, Zpz_sc01824.1.g00070.1.sm.mk, Zpz_sc01824.1.g00100.1.sm.mkhc, Zpz_sc01824.1.g00110.1.sm.mk, Zpz_sc01824.1.g00120.1.am.mk, Zpz_sc01825.1.g00040.1.sm.mkhc,
Zpz_sc01825.1.g00080.1.sm.mk, Zpz_sc01825.1.g00090.1.sm.mkhc, Zpz_sc01826.1.g00010.1.sm.mkhc, Zpz_sc01826.1.g00050.1.sm.mkhc, Zpz_sc01826.1.g00060.1.sm.mkhc, Zpz_sc01827.1.g00040.1.am.mk, Zpz_sc01827.1.g00060.1.am.mkhc, Zpz_sc01827.1.g00090.1.sm.mkhc, Zpz_sc01827.1.g00100.1.am.mk, Zpz_sc01827.1.g00120.1.sm.mk, Zpz_sc01828.1.g00060.1.sm.mkhc, Zpz_sc01828.1.g00080.1.am.mk, Zpz_sc01828.1.g00100.1.sm.mk, Zpz_sc01829.1.g00070.1.sm.mkhc, Zpz_sc01830.1.g00010.1.am.mk, Zpz_sc01830.1.g00060.1.am.mk, Zpz_sc01831.1.g00010.1.am.mk, Zpz_sc01831.1.g00070.1.sm.mkhc, Zpz_sc01832.1.g00020.1.am.mk, Zpz_sc01833.1.g00010.1.sm.mk, Zpz_sc01833.1.g00020.1.sm.mkhc, Zpz_sc01833.1.g00030.1.am.mk, Zpz_sc01834.1.g00100.1.sm.mk, Zpz_sc01837.1.g00010.1.am.mk, Zpz_sc01837.1.g00020.1.am.mk,
Zpz_sc01838.1.g00040.1.am.mk, Zpz_sc01838.1.g00100.1.sm.mkhc, Zpz_sc01838.1.g00150.1.sm.mk, Zpz_sc01840.1.g00030.1.sm.mkhc, Zpz_sc01840.1.g00040.1.sm.mkhc, Zpz_sc01841.1.g00030.1.sm.mkhc, Zpz_sc01841.1.g00060.1.sm.mkhc, Zpz_sc01841.1.g00070.1.sm.mk, Zpz_sc01841.1.g00080.1.sm.mkhc, Zpz_sc01842.1.g00040.1.sm.mkhc, Zpz_sc01842.1.g00060.1.am.mkhc, Zpz_sc01842.1.g00080.1.sm.mk, Zpz_sc01843.1.g00010.1.am.mk, Zpz_sc01843.1.g00060.1.am.mkhc, Zpz_sc01843.1.g00080.1.am.mk, Zpz_sc01843.1.g00090.1.am.mk, Zpz_sc01843.1.g00100.1.am.mk, Zpz_sc01843.1.g00110.1.am.mk, Zpz_sc01844.1.g00020.1.am.mk, Zpz_sc01844.1.g00030.1.am.mk, Zpz_sc01844.1.g00040.1.am.mkhc, Zpz_sc01845.1.g00050.1.am.mk, Zpz_sc01846.1.g00060.1.sm.mkhc, Zpz_sc01846.1.g00100.1.am.mk, Zpz_sc01846.1.g00110.1.sm.mk,
Zpz_sc01846.1.g00130.1.am.mk, Zpz_sc01846.1.g00190.1.sm.mk, Zpz_sc01847.1.g00100.1.am.mk, Zpz_sc01847.1.g00120.1.sm.mk, Zpz_sc01847.1.g00150.1.am.mk, Zpz_sc01849.1.g00010.1.am.mk, Zpz_sc01850.1.g00030.1.sm.mk, Zpz_sc01850.1.g00130.1.sm.mkhc, Zpz_sc01852.1.g00040.1.am.mk, Zpz_sc01852.1.g00050.1.am.mkhc, Zpz_sc01852.1.g00060.1.sm.mk, Zpz_sc01852.1.g00070.1.am.mk, Zpz_sc01852.1.g00080.1.sm.mkhc, Zpz_sc01853.1.g00090.1.am.mk, Zpz_sc01855.1.g00010.1.am.mk, Zpz_sc01855.1.g00080.1.am.mk, Zpz_sc01855.1.g00140.1.sm.mk, Zpz_sc01856.1.g00010.1.am.mk, Zpz_sc01856.1.g00040.1.sm.mkhc, Zpz_sc01856.1.g00060.1.am.mk, Zpz_sc01857.1.g00100.1.sm.mkhc, Zpz_sc01858.1.g00010.1.am.mk, Zpz_sc01858.1.g00030.1.sm.mkhc, Zpz_sc01858.1.g00040.1.am.mk, Zpz_sc01858.1.g00090.1.am.mk,
Zpz_sc01859.1.g00080.1.sm.mk, Zpz_sc01860.1.g00020.1.sm.mkhc, Zpz_sc01860.1.g00040.1.am.mk, Zpz_sc01860.1.g00070.1.sm.mk, Zpz_sc01860.1.g00100.1.sm.mkhc, Zpz_sc01860.1.g00130.1.am.mk, Zpz_sc01860.1.g00140.1.am.mk, Zpz_sc01861.1.g00030.1.sm.mkhc, Zpz_sc01861.1.g00090.1.am.mk, Zpz_sc01861.1.g00130.1.am.mk, Zpz_sc01862.1.g00020.1.sm.mk, Zpz_sc01862.1.g00030.1.sm.mk, Zpz_sc01862.1.g00050.1.sm.mkhc, Zpz_sc01862.1.g00070.1.sm.mkhc, Zpz_sc01862.1.g00170.1.am.mkhc, Zpz_sc01864.1.g00060.1.am.mk, Zpz_sc01864.1.g00070.1.am.mk, Zpz_sc01866.1.g00130.1.sm.mkhc, Zpz_sc01869.1.g00030.1.sm.mkhc, Zpz_sc01870.1.g00040.1.sm.mkhc, Zpz_sc01870.1.g00050.1.am.mk, Zpz_sc01870.1.g00080.1.sm.mkhc, Zpz_sc01870.1.g00090.1.sm.mkhc, Zpz_sc01871.1.g00040.1.sm.mk, Zpz_sc01871.1.g00050.1.sm.mkhc,
Zpz_sc01871.1.g00060.1.am.mk, Zpz_sc01871.1.g00070.1.sm.mkhc, Zpz_sc01871.1.g00100.1.am.mk, Zpz_sc01871.1.g00110.1.sm.mkhc, Zpz_sc01871.1.g00120.1.sm.mkhc, Zpz_sc01871.1.g00140.1.am.mk, Zpz_sc01871.1.g00160.1.sm.mkhc, Zpz_sc01872.1.g00120.1.am.mkhc, Zpz_sc01876.1.g00060.1.am.mkhc, Zpz_sc01877.1.g00030.1.sm.mkhc, Zpz_sc01877.1.g00050.1.am.mk, Zpz_sc01878.1.g00020.1.sm.mkhc, Zpz_sc01878.1.g00040.1.am.mk, Zpz_sc01879.1.g00130.1.sm.mk, Zpz_sc01879.1.g00150.1.sm.mk, Zpz_sc01879.1.g00180.1.sm.mkhc, Zpz_sc01879.1.g00190.1.sm.mkhc, Zpz_sc01880.1.g00020.1.sm.mkhc, Zpz_sc01880.1.g00090.1.sm.mk, Zpz_sc01882.1.g00010.1.am.mk, Zpz_sc01882.1.g00020.1.sm.mkhc, Zpz_sc01882.1.g00050.1.am.mkhc, Zpz_sc01882.1.g00090.1.am.mkhc, Zpz_sc01882.1.g00100.1.sm.mkhc, Zpz_sc01882.1.g00110.1.sm.mkhc,
Zpz_sc01882.1.g00130.1.sm.mkhc, Zpz_sc01884.1.g00040.1.sm.mk, Zpz_sc01884.1.g00090.1.sm.mkhc, Zpz_sc01885.1.g00040.1.sm.mkhc, Zpz_sc01885.1.g00050.1.sm.mkhc, Zpz_sc01885.1.g00090.1.am.mk, Zpz_sc01885.1.g00100.1.am.mk, Zpz_sc01885.1.g00130.1.am.mkhc, Zpz_sc01886.1.g00030.1.am.mk, Zpz_sc01887.1.g00090.1.sm.mk, Zpz_sc01889.1.g00020.1.sm.mk, Zpz_sc01889.1.g00070.1.sm.mkhc, Zpz_sc01890.1.g00080.1.sm.mk, Zpz_sc01891.1.g00030.1.sm.mk, Zpz_sc01891.1.g00120.1.am.mk, Zpz_sc01892.1.g00030.1.sm.mk, Zpz_sc01893.1.g00110.1.sm.mk, Zpz_sc01893.1.g00140.1.am.mk, Zpz_sc01893.1.g00160.1.am.mk, Zpz_sc01894.1.g00020.1.sm.mk, Zpz_sc01894.1.g00030.1.sm.mk, Zpz_sc01894.1.g00040.1.am.mk, Zpz_sc01894.1.g00060.1.am.mk, Zpz_sc01894.1.g00080.1.am.mk, Zpz_sc01894.1.g00100.1.sm.mkhc,
Zpz_sc01894.1.g00110.1.am.mk, Zpz_sc01894.1.g00120.1.am.mk, Zpz_sc01894.1.g00130.1.am.mk, Zpz_sc01894.1.g00170.1.sm.mkhc, Zpz_sc01895.1.g00020.1.am.mk, Zpz_sc01895.1.g00110.1.am.mk, Zpz_sc01897.1.g00020.1.am.mk, Zpz_sc01897.1.g00050.1.sm.mk, Zpz_sc01898.1.g00050.1.am.mk, Zpz_sc01900.1.g00050.1.am.mkhc, Zpz_sc01900.1.g00060.1.am.mkhc, Zpz_sc01900.1.g00090.1.am.mk, Zpz_sc01900.1.g00100.1.am.mk, Zpz_sc01900.1.g00130.1.sm.mk, Zpz_sc01900.1.g00150.1.sm.mk, Zpz_sc01900.1.g00190.1.sm.mkhc, Zpz_sc01900.1.g00200.1.sm.mk, Zpz_sc01901.1.g00040.1.sm.mkhc, Zpz_sc01901.1.g00060.1.sm.mkhc, Zpz_sc01901.1.g00070.1.am.mkhc, Zpz_sc01901.1.g00110.1.sm.mkhc, Zpz_sc01901.1.g00150.1.am.mk, Zpz_sc01901.1.g00160.1.am.mk, Zpz_sc01901.1.g00170.1.sm.mkhc, Zpz_sc01902.1.g00010.1.am.mk,
Zpz_sc01902.1.g00020.1.sm.mkhc, Zpz_sc01902.1.g00050.1.sm.mkhc, Zpz_sc01902.1.g00060.1.sm.mkhc, Zpz_sc01904.1.g00010.1.sm.mk, Zpz_sc01906.1.g00070.1.am.mk, Zpz_sc01906.1.g00100.1.am.mk, Zpz_sc01907.1.g00060.1.sm.mk, Zpz_sc01908.1.g00070.1.am.mkhc, Zpz_sc01911.1.g00010.1.sm.mk, Zpz_sc01911.1.g00050.1.am.mk, Zpz_sc01912.1.g00020.1.sm.mk, Zpz_sc01912.1.g00060.1.sm.mkhc, Zpz_sc01912.1.g00080.1.sm.mkhc, Zpz_sc01912.1.g00090.1.sm.mk, Zpz_sc01913.1.g00040.1.sm.mkhc, Zpz_sc01913.1.g00050.1.sm.mk, Zpz_sc01913.1.g00100.1.am.mk, Zpz_sc01913.1.g00110.1.sm.mkhc, Zpz_sc01913.1.g00120.1.am.mk, Zpz_sc01914.1.g00030.1.sm.mkhc, Zpz_sc01914.1.g00070.1.am.mkhc, Zpz_sc01914.1.g00100.1.sm.mk, Zpz_sc01914.1.g00110.1.am.mk, Zpz_sc01914.1.g00140.1.am.mk, Zpz_sc01915.1.g00150.1.am.mk,
Zpz_sc01916.1.g00030.1.am.mk, Zpz_sc01916.1.g00060.1.sm.mkhc, Zpz_sc01916.1.g00090.1.sm.mk, Zpz_sc01916.1.g00100.1.sm.mkhc, Zpz_sc01916.1.g00110.1.sm.mk, Zpz_sc01916.1.g00140.1.sm.mkhc, Zpz_sc01918.1.g00030.1.sm.mkhc, Zpz_sc01919.1.g00070.1.sm.mkhc, Zpz_sc01919.1.g00130.1.am.mk, Zpz_sc01919.1.g00180.1.sm.mk, Zpz_sc01919.1.g00220.1.am.mk, Zpz_sc01920.1.g00010.1.am.mk, Zpz_sc01920.1.g00020.1.am.mk, Zpz_sc01921.1.g00080.1.sm.mkhc, Zpz_sc01922.1.g00020.1.sm.mk, Zpz_sc01923.1.g00050.1.am.mk, Zpz_sc01923.1.g00060.1.am.mk, Zpz_sc01923.1.g00100.1.am.mk, Zpz_sc01925.1.g00080.1.sm.mkhc, Zpz_sc01925.1.g00100.1.am.mk, Zpz_sc01926.1.g00020.1.am.mk, Zpz_sc01926.1.g00030.1.am.mk, Zpz_sc01926.1.g00050.1.am.mk, Zpz_sc01926.1.g00060.1.am.mk, Zpz_sc01926.1.g00110.1.sm.mkhc,
Zpz_sc01928.1.g00010.1.sm.mk, Zpz_sc01928.1.g00020.1.sm.mkhc, Zpz_sc01928.1.g00090.1.am.mk, Zpz_sc01928.1.g00120.1.sm.mkhc, Zpz_sc01928.1.g00130.1.sm.mkhc, Zpz_sc01928.1.g00140.1.sm.mk, Zpz_sc01930.1.g00020.1.am.mk, Zpz_sc01930.1.g00210.1.am.mk, Zpz_sc01931.1.g00040.1.sm.mkhc, Zpz_sc01932.1.g00020.1.am.mk, Zpz_sc01932.1.g00110.1.sm.mkhc, Zpz_sc01932.1.g00120.1.sm.mk, Zpz_sc01932.1.g00160.1.sm.mk, Zpz_sc01935.1.g00010.1.am.mk, Zpz_sc01935.1.g00020.1.am.mk, Zpz_sc01935.1.g00040.1.sm.mk, Zpz_sc01935.1.g00050.1.am.mk, Zpz_sc01935.1.g00060.1.am.mk, Zpz_sc01937.1.g00090.1.sm.mk, Zpz_sc01937.1.g00140.1.sm.mkhc, Zpz_sc01937.1.g00150.1.sm.mkhc, Zpz_sc01938.1.g00030.1.am.mk, Zpz_sc01938.1.g00050.1.sm.mkhc, Zpz_sc01938.1.g00090.1.am.mkhc, Zpz_sc01938.1.g00120.1.am.mk,
Zpz_sc01939.1.g00020.1.am.mk, Zpz_sc01939.1.g00030.1.sm.mkhc, Zpz_sc01939.1.g00140.1.sm.mkhc, Zpz_sc01941.1.g00100.1.sm.mk, Zpz_sc01942.1.g00130.1.sm.mk, Zpz_sc01943.1.g00030.1.sm.mk, Zpz_sc01944.1.g00030.1.sm.mkhc, Zpz_sc01944.1.g00050.1.sm.mkhc, Zpz_sc01944.1.g00060.1.sm.mk, Zpz_sc01944.1.g00070.1.sm.mk, Zpz_sc01945.1.g00040.1.sm.mkhc, Zpz_sc01946.1.g00030.1.sm.mk, Zpz_sc01947.1.g00060.1.sm.mkhc, Zpz_sc01948.1.g00010.1.sm.mk, Zpz_sc01948.1.g00040.1.sm.mk, Zpz_sc01948.1.g00050.1.sm.mkhc, Zpz_sc01948.1.g00080.1.sm.mkhc, Zpz_sc01948.1.g00100.1.sm.mkhc, Zpz_sc01949.1.g00090.1.sm.mk, Zpz_sc01950.1.g00040.1.am.mk, Zpz_sc01951.1.g00040.1.sm.mkhc, Zpz_sc01951.1.g00050.1.am.mk, Zpz_sc01951.1.g00060.1.am.mk, Zpz_sc01951.1.g00090.1.sm.mk, Zpz_sc01952.1.g00070.1.sm.mkhc,
Zpz_sc01952.1.g00130.1.am.mk, Zpz_sc01952.1.g00140.1.am.mk, Zpz_sc01953.1.g00030.1.sm.mkhc, Zpz_sc01953.1.g00050.1.am.mk, Zpz_sc01953.1.g00100.1.sm.mkhc, Zpz_sc01954.1.g00010.1.am.mk, Zpz_sc01954.1.g00050.1.sm.mkhc, Zpz_sc01955.1.g00010.1.am.mk, Zpz_sc01956.1.g00070.1.am.mk, Zpz_sc01957.1.g00020.1.sm.mk, Zpz_sc01957.1.g00040.1.sm.mk, Zpz_sc01957.1.g00090.1.am.mk, Zpz_sc01957.1.g00100.1.sm.mkhc, Zpz_sc01959.1.g00030.1.sm.mkhc, Zpz_sc01959.1.g00100.1.am.mk, Zpz_sc01959.1.g00120.1.am.mk, Zpz_sc01959.1.g00130.1.am.mk, Zpz_sc01960.1.g00010.1.sm.mkhc, Zpz_sc01963.1.g00020.1.am.mk, Zpz_sc01963.1.g00060.1.sm.mkhc, Zpz_sc01963.1.g00150.1.sm.mkhc, Zpz_sc01963.1.g00160.1.sm.mkhc, Zpz_sc01964.1.g00020.1.am.mk, Zpz_sc01964.1.g00040.1.sm.mk, Zpz_sc01964.1.g00070.1.am.mk,
Zpz_sc01966.1.g00030.1.sm.mk, Zpz_sc01966.1.g00040.1.am.mk, Zpz_sc01966.1.g00050.1.am.mk, Zpz_sc01966.1.g00110.1.am.mk, Zpz_sc01966.1.g00140.1.sm.mkhc, Zpz_sc01967.1.g00030.1.am.mkhc, Zpz_sc01967.1.g00050.1.am.mk, Zpz_sc01967.1.g00060.1.sm.mk, Zpz_sc01969.1.g00080.1.am.mk, Zpz_sc01970.1.g00020.1.am.mkhc, Zpz_sc01970.1.g00030.1.am.mkhc, Zpz_sc01972.1.g00070.1.am.mk, Zpz_sc01972.1.g00080.1.sm.mk, Zpz_sc01972.1.g00090.1.am.mk, Zpz_sc01974.1.g00030.1.sm.mkhc, Zpz_sc01975.1.g00070.1.sm.mk, Zpz_sc01975.1.g00080.1.sm.mk, Zpz_sc01976.1.g00040.1.sm.mkhc, Zpz_sc01976.1.g00080.1.sm.mk, Zpz_sc01976.1.g00090.1.sm.mkhc, Zpz_sc01977.1.g00010.1.am.mk, Zpz_sc01978.1.g00050.1.sm.mk, Zpz_sc01978.1.g00120.1.sm.mkhc, Zpz_sc01979.1.g00020.1.am.mk, Zpz_sc01979.1.g00070.1.am.mk,
Zpz_sc01979.1.g00110.1.sm.mk, Zpz_sc01979.1.g00150.1.am.mk, Zpz_sc01981.1.g00010.1.am.mk, Zpz_sc01982.1.g00050.1.sm.mkhc, Zpz_sc01982.1.g00060.1.am.mk, Zpz_sc01982.1.g00100.1.am.mk, Zpz_sc01983.1.g00050.1.sm.mk, Zpz_sc01986.1.g00020.1.sm.mk, Zpz_sc01986.1.g00030.1.sm.mkhc, Zpz_sc01986.1.g00070.1.am.mk, Zpz_sc01986.1.g00120.1.sm.mkhc, Zpz_sc01987.1.g00080.1.sm.mk, Zpz_sc01987.1.g00100.1.sm.mk, Zpz_sc01988.1.g00010.1.am.mk, Zpz_sc01988.1.g00050.1.sm.mkhc, Zpz_sc01988.1.g00130.1.sm.mkhc, Zpz_sc01988.1.g00140.1.am.mk, Zpz_sc01989.1.g00030.1.es.mkhc, Zpz_sc01990.1.g00020.1.am.mk, Zpz_sc01990.1.g00060.1.sm.mk, Zpz_sc01990.1.g00110.1.sm.mkhc, Zpz_sc01992.1.g00030.1.sm.mkhc, Zpz_sc01993.1.g00050.1.sm.mkhc, Zpz_sc01994.1.g00030.1.am.mk, Zpz_sc01995.1.g00110.1.sm.mkhc,
Zpz_sc01996.1.g00040.1.sm.mkhc, Zpz_sc01996.1.g00130.1.am.mk, Zpz_sc01996.1.g00140.1.am.mk, Zpz_sc01998.1.g00060.1.am.mk, Zpz_sc01998.1.g00070.1.sm.mkhc, Zpz_sc01998.1.g00090.1.am.mk, Zpz_sc01999.1.g00040.1.sm.mkhc, Zpz_sc01999.1.g00070.1.sm.mkhc, Zpz_sc02000.1.g00020.1.am.mk, Zpz_sc02003.1.g00010.1.am.mk, Zpz_sc02003.1.g00040.1.am.mk, Zpz_sc02003.1.g00110.1.sm.mk, Zpz_sc02003.1.g00120.1.sm.mkhc, Zpz_sc02004.1.g00050.1.am.mk, Zpz_sc02006.1.g00030.1.sm.mkhc, Zpz_sc02006.1.g00040.1.am.mkhc, Zpz_sc02006.1.g00140.1.am.mk, Zpz_sc02007.1.g00010.1.sm.mk, Zpz_sc02007.1.g00040.1.sm.mkhc, Zpz_sc02007.1.g00070.1.sm.mkhc, Zpz_sc02007.1.g00100.1.am.mk, Zpz_sc02008.1.g00030.1.am.mk, Zpz_sc02009.1.g00040.1.am.mk, Zpz_sc02009.1.g00080.1.sm.mkhc, Zpz_sc02009.1.g00090.1.sm.mk,
Zpz_sc02009.1.g00140.1.sm.mk, Zpz_sc02009.1.g00160.1.am.mkhc, Zpz_sc02009.1.g00170.1.sm.mkhc, Zpz_sc02011.1.g00080.1.sm.mk, Zpz_sc02012.1.g00020.1.sm.mkhc, Zpz_sc02012.1.g00070.1.sm.mkhc, Zpz_sc02012.1.g00110.1.sm.mkhc, Zpz_sc02012.1.g00170.1.sm.mkhc, Zpz_sc02012.1.g00180.1.sm.mk, Zpz_sc02012.1.g00190.1.sm.mk, Zpz_sc02013.1.g00010.1.sm.mkhc, Zpz_sc02013.1.g00070.1.am.mk, Zpz_sc02013.1.g00080.1.sm.mk, Zpz_sc02013.1.g00100.1.sm.mkhc, Zpz_sc02013.1.g00140.1.es.mkhc, Zpz_sc02013.1.g00150.1.sm.mkhc, Zpz_sc02013.1.g00160.1.am.mkhc, Zpz_sc02013.1.g00190.1.sm.mkhc, Zpz_sc02014.1.g00010.1.sm.mk, Zpz_sc02014.1.g00030.1.am.mkhc, Zpz_sc02014.1.g00070.1.sm.mk, Zpz_sc02016.1.g00020.1.sm.mkhc, Zpz_sc02016.1.g00030.1.sm.mk, Zpz_sc02016.1.g00130.1.sm.mkhc, Zpz_sc02016.1.g00180.1.sm.mkhc,
Zpz_sc02016.1.g00190.1.sm.mk, Zpz_sc02017.1.g00020.1.sm.mkhc, Zpz_sc02018.1.g00030.1.am.mk, Zpz_sc02020.1.g00010.1.sm.mkhc, Zpz_sc02020.1.g00030.1.am.mk, Zpz_sc02020.1.g00040.1.am.mk, Zpz_sc02020.1.g00100.1.am.mkhc, Zpz_sc02020.1.g00140.1.am.mk, Zpz_sc02021.1.g00010.1.am.mk, Zpz_sc02021.1.g00050.1.sm.mkhc, Zpz_sc02021.1.g00070.1.sm.mkhc, Zpz_sc02022.1.g00010.1.am.mk, Zpz_sc02022.1.g00020.1.sm.mk, Zpz_sc02023.1.g00010.1.am.mk, Zpz_sc02023.1.g00070.1.sm.mkhc, Zpz_sc02024.1.g00030.1.am.mk, Zpz_sc02025.1.g00020.1.sm.mkhc, Zpz_sc02025.1.g00030.1.am.mk, Zpz_sc02025.1.g00040.1.sm.mk, Zpz_sc02025.1.g00060.1.am.mk, Zpz_sc02025.1.g00080.1.sm.mkhc, Zpz_sc02026.1.g00070.1.am.mkhc, Zpz_sc02026.1.g00130.1.sm.mkhc, Zpz_sc02028.1.g00040.1.sm.mk, Zpz_sc02028.1.g00050.1.am.mkhc,
Zpz_sc02032.1.g00150.1.am.mkhc, Zpz_sc02032.1.g00170.1.sm.mk, Zpz_sc02032.1.g00180.1.am.mkhc, Zpz_sc02033.1.g00030.1.sm.mk, Zpz_sc02033.1.g00040.1.am.mkhc, Zpz_sc02033.1.g00060.1.am.mk, Zpz_sc02034.1.g00010.1.am.mkhc, Zpz_sc02035.1.g00040.1.am.mk, Zpz_sc02035.1.g00060.1.sm.mkhc, Zpz_sc02036.1.g00020.1.sm.mk, Zpz_sc02036.1.g00050.1.es.mkhc, Zpz_sc02036.1.g00070.1.sm.mkhc, Zpz_sc02036.1.g00080.1.sm.mkhc, Zpz_sc02036.1.g00110.1.am.mk, Zpz_sc02036.1.g00120.1.sm.mk, Zpz_sc02036.1.g00140.1.sm.mk, Zpz_sc02037.1.g00010.1.sm.mk, Zpz_sc02037.1.g00090.1.sm.mk, Zpz_sc02038.1.g00010.1.am.mk, Zpz_sc02040.1.g00070.1.sm.mkhc, Zpz_sc02040.1.g00090.1.sm.mk, Zpz_sc02041.1.g00060.1.am.mk, Zpz_sc02041.1.g00070.1.am.mk, Zpz_sc02041.1.g00090.1.am.mk, Zpz_sc02041.1.g00110.1.am.mk,
Zpz_sc02041.1.g00120.1.sm.mk, Zpz_sc02043.1.g00040.1.am.mk, Zpz_sc02044.1.g00010.1.am.mk, Zpz_sc02044.1.g00030.1.am.mk, Zpz_sc02044.1.g00100.1.sm.mk, Zpz_sc02044.1.g00110.1.sm.mk, Zpz_sc02045.1.g00140.1.am.mk, Zpz_sc02045.1.g00150.1.sm.mk, Zpz_sc02045.1.g00170.1.am.mk, Zpz_sc02047.1.g00030.1.sm.mkhc, Zpz_sc02047.1.g00050.1.am.mkhc, Zpz_sc02048.1.g00090.1.am.mk, Zpz_sc02048.1.g00100.1.sm.mkhc, Zpz_sc02050.1.g00120.1.am.mk, Zpz_sc02051.1.g00010.1.am.mk, Zpz_sc02051.1.g00020.1.am.mkhc, Zpz_sc02051.1.g00050.1.sm.mkhc, Zpz_sc02052.1.g00010.1.am.mk, Zpz_sc02052.1.g00020.1.sm.mkhc, Zpz_sc02052.1.g00090.1.sm.mk, Zpz_sc02052.1.g00100.1.am.mk, Zpz_sc02052.1.g00110.1.am.mk, Zpz_sc02054.1.g00050.1.sm.mk, Zpz_sc02054.1.g00060.1.am.mk, Zpz_sc02054.1.g00100.1.sm.mk,
Zpz_sc02055.1.g00020.1.am.mk, Zpz_sc02056.1.g00020.1.sm.mkhc, Zpz_sc02056.1.g00040.1.am.mk, Zpz_sc02057.1.g00040.1.sm.mk, Zpz_sc02057.1.g00050.1.sm.mk, Zpz_sc02057.1.g00090.1.sm.mkhc, Zpz_sc02059.1.g00040.1.am.mk, Zpz_sc02059.1.g00070.1.sm.mkhc, Zpz_sc02059.1.g00080.1.am.mk, Zpz_sc02059.1.g00100.1.am.mk, Zpz_sc02060.1.g00030.1.sm.mk, Zpz_sc02060.1.g00060.1.sm.mkhc, Zpz_sc02061.1.g00020.1.am.mkhc, Zpz_sc02061.1.g00030.1.am.mk, Zpz_sc02063.1.g00030.1.am.mkhc, Zpz_sc02064.1.g00020.1.am.mk, Zpz_sc02065.1.g00020.1.am.mkhc, Zpz_sc02065.1.g00030.1.am.mkhc, Zpz_sc02066.1.g00060.1.sm.mk, Zpz_sc02066.1.g00070.1.sm.mkhc, Zpz_sc02066.1.g00080.1.am.mk, Zpz_sc02066.1.g00090.1.sm.mk, Zpz_sc02067.1.g00070.1.am.mk, Zpz_sc02067.1.g00080.1.sm.mkhc, Zpz_sc02067.1.g00110.1.sm.mkhc,
Zpz_sc02068.1.g00070.1.sm.mkhc, Zpz_sc02069.1.g00040.1.sm.mkhc, Zpz_sc02069.1.g00140.1.am.mkhc, Zpz_sc02070.1.g00040.1.am.mk, Zpz_sc02070.1.g00050.1.sm.mkhc, Zpz_sc02071.1.g00040.1.am.mk, Zpz_sc02071.1.g00050.1.sm.mkhc, Zpz_sc02071.1.g00080.1.am.mkhc, Zpz_sc02071.1.g00090.1.am.mkhc, Zpz_sc02072.1.g00060.1.sm.mkhc, Zpz_sc02072.1.g00090.1.sm.mkhc, Zpz_sc02072.1.g00100.1.sm.mkhc, Zpz_sc02073.1.g00050.1.am.mk, Zpz_sc02073.1.g00060.1.sm.mkhc, Zpz_sc02073.1.g00080.1.sm.mkhc, Zpz_sc02074.1.g00100.1.sm.mk, Zpz_sc02074.1.g00120.1.sm.mk, Zpz_sc02074.1.g00130.1.am.mk, Zpz_sc02075.1.g00170.1.sm.mkhc, Zpz_sc02075.1.g00180.1.sm.mk, Zpz_sc02076.1.g00010.1.am.mk, Zpz_sc02076.1.g00030.1.am.mk, Zpz_sc02076.1.g00040.1.sm.mkhc, Zpz_sc02077.1.g00130.1.sm.mkhc, Zpz_sc02078.1.g00050.1.sm.mk

Regulon: Zpz_sc03228.1.g00010.1.am.mk targets
